Threonine biosynthesis from homoserine

Organism: Synechocystis sp. PCC 6803
Source: Plant Reactome R-SPC-1119262; GO: L-threonine biosynthetic process (GO:0009088)

Inferred computationally, by protein orthology, from the curated rice pathway; names of forms and residue numbers follow that pathway's proteins.

Parent pathway: Amino acid biosynthesis

Steps in order:

1. homoserine kinase
Inputs: homoserine + ATP
Outputs: O-phospho-L-homoserine + ADP
Location: plastid stroma
Enzyme or catalyst: thrB [cytosol], homoserine kinase activity (EC 2.7.1.39)
Where:
  homoserine = L-homoserine
Follows, from another pathway: homoserine dehydrogenase (in Homoserine biosynthesis)
Next: step 2

2. threonine synthase
Inputs: O-phospho-L-homoserine + H2O
Outputs: Pi + L-Thr
Location: cytosol
Enzyme or catalyst: Homologues of threonine synthase (LOC_OS01G49890.1), threonine synthase activity (EC 4.2.3.1)
Where:
  L-Thr = L-threonine zwitterion
  Homologues of threonine synthase (LOC_OS01G49890.1) = any of thrC

Members (2): thrB, thrC